MASTL Facilitates Mitotic Progression

Organism: Drosophila melanogaster
Source: Reactome R-DME-2465910; GO: regulation of mitotic cell cycle (GO:0007346)

Inferred computationally, by protein orthology, from the curated human pathway; names of forms and residue numbers follow that pathway's proteins.

Parent pathway: Mitotic Prophase

Evidence (PubMed): 16600872, 21164013, 22354989, 20538976, 21164014, 21444715

Steps (the source gives no order):

Reaction 1: MASTL (GWL) phosphorylates ARPP19
Equation: endos(2-112) + ATP => phospho-endos(2-112) {O-phospho-L-serine at 62} + ADP
Compartment: nucleoplasm
Catalysed by: phospho-gwl, protein serine/threonine kinase activity (EC 2.7.11.-)
Where:
  phospho-gwl: with O-phospho-L-threonine at 194, O-phospho-L-threonine at 207, O-phospho-L-threonine at 741
Evidence (PubMed): 21164013, 21164014

Reaction 2: MASTL phosphorylates ENSA
Equation: endos(2-121) + ATP => phospho-endos(2-121) {O-phospho-L-serine at 67} + ADP
Compartment: nucleoplasm
Catalysed by: phospho-gwl, protein serine/threonine kinase activity (EC 2.7.11.-)
Evidence (PubMed): 21164013, 21164014

Participating genes (2): endos, gwl